# Corynebacterium aquatimens CNCTC

Carbohydrate-active enzymes of this genome, by CAZy family (locus or protein name [GenBank protein]).
Taxonomy ID: 1190508
Lineage: cellular organisms; Bacteria; Bacillati; Actinomycetota; Actinomycetes; Mycobacteriales; Corynebacteriaceae; Corynebacterium
Glycoside Hydrolases (GH) in 8 proteins; GlycosylTransferases (GT) in 15 proteins; Carbohydrate Esterases (CE) in 3 proteins; Carbohydrate-Binding Modules (CBM) in 2 proteins

GH13 (2): JKI95_06485 [QYH20501.1]; JKI95_10740 (TreY) [QYH19507.1]
GH25 (1): JKI95_01725 [QYH19863.1]
GH183 (1): JKI95_02445 (fragment) [QYH20434.1]
GHnc (2): JKI95_03495 [QYH20447.1]; JKI95_03580 [QYH20096.1]
GT2 (5): JKI95_05745 [QYH20365.1]; JKI95_10000 (fragment) [QYH19416.1]; JKI95_09385 [QYH19337.1]; JKI95_09955 [QYH19409.1]; JKI95_05740 [QYH20364.1]
GT4 (3): JKI95_09990 (fragment) [QYH19414.1]; JKI95_11885 [QYH19647.1]; JKI95_02250 (GlgA) [QYH19929.1]
GT28 (1): JKI95_10570 [QYH19490.1]
GT35 (1): JKI95_10875 [QYH19525.1]
GT39 (1): JKI95_03210 [QYH20047.1]
GT51 (1): JKI95_07165 [QYH20513.1]
GT87 (1): JKI95_06455 [QYH18966.1]
GT119 (2): JKI95_10565 [QYH19489.1]; JKI95_06545 [QYH18975.1]
CE1 (1): JKI95_07625 [QYH19118.1]
CE4 (1): JKI95_00260 [QYH19692.1]
CE9 (1): JKI95_11550 [QYH20572.1]
CBM48+GH13 (2): JKI95_10755 (GlgX) [QYH19510.1]; JKI95_01755 (GlgB) [QYH19865.1]